One subsystem of Path2Models BMID000000141104, a genome-scale metabolic model of Sorghum bicolor: 3 reactions and 2 genes.
The model assigns no subsystems; reactions are grouped by the KEGG pathway of their KEGG reaction, so a group may be only a fragment of its pathway. Arrows are two-way because the pipeline did not curate directions.

1. Cholesterol:NADP+ delta7-oxidoreductase, EC 1.3.1.21
   H(+) + NADPH + cholesta-5,7-dien-3beta-ol ⇌ cholesterol + NADP(+)  (intracellular)
   Genes: SORBI_04g017400
   KEGG R01456

2. 2-trans,6-trans-farnesol:NADP+ 1-oxidoreductase, EC 1.1.1.216
   H(+) + (2E,6E)-farnesal + NADPH ⇌ (2E,6E)-farnesol + NADP(+)  (intracellular)
   Genes: SORBI_01g044880
   KEGG R03264

3. R08145
   Farnesol ⇌ Farnesal  (intracellular)
   Genes: SORBI_01g044880
   KEGG R08145

Genes: SORBI_04g017400, SORBI_01g044880

Subsystem: Insect hormone biosynthesis